Organism: Carpinus fangiana
Source: MapMan bin assignment (PLAZA 5.0)

Genes assigned to this bin (10):
Cfa003389, Cfa008452, Cfa018222, Cfa003060, Cfa014580, Cfa002625, Cfa003562, Cfa011810, Cfa013395, Cfa020793

MapMan bin: Phytohormone action > signalling peptides > CRP (cysteine-rich-peptide) category > EPF/EPFL-peptide activity > EPF/EPFL-precursor polypeptide
Identifier: 11.10.2.3.1
Parent bin: Phytohormone action > signalling peptides > CRP (cysteine-rich-peptide) category > EPF/EPFL-peptide activity
